One subsystem of Gut microbiome atlas model msp_1148, a genome-scale metabolic model of unclassified Bacteroides (metagenomic species pangenome msp_1148): 12 reactions.
The model file names no subsystems; reactions are grouped by the subsystem or pathway that their identifiers have in BiGG, VMH, KEGG or MetaCyc, so a group may be only a fragment of its pathway.

reaction | equation | compartment | EC | gene rule | PMID
NAD+ phosphohydrolase | H2O + NAD → AMP + Nicotinamide ribonucleotide | cytosol | 3.6.1.22, 3.6.1.9 | - | -
ATP:nicotinamide-nucleotide adenylyltransferase | ATP + Nicotinamide ribonucleotide ⇌ NAD + PPi | cytosol | 2.7.7.1, 2.7.7.18 | - | -
Nicotinamide-D-ribonucleotide amidohydrolase | H2O + Nicotinamide ribonucleotide → NH3 + Nicotinate ribonucleotide | cytosol | 3.5.1.42 | - | -
ATP:nicotinamide-nucleotide adenylyltransferase | ATP + Nicotinate ribonucleotide ⇌ PPi + Deamido-NAD | cytosol | 2.7.7.1, 2.7.7.18 | - | -
Deamino-NAD+:ammonia ligase (AMP-forming) | ATP + NH3 + Deamido-NAD → NAD + PPi + AMP | cytosol | 6.3.1.5 | - | -
Deamido-NAD+:L-glutamine amido-ligase (AMP-forming) | H2O + ATP + L-Glutamine + Deamido-NAD → NAD + PPi + AMP + L-Glutamate | cytosol | 6.3.5.1 | - | -
Deamino-NAD+ nucleotidohydrolase | H2O + Deamido-NAD → AMP + Nicotinate ribonucleotide | cytosol | 3.6.1.9, 3.6.1.22 | - | -
Nicotinate D-ribonucleotide phosphohydrolase | H2O + Nicotinate ribonucleotide → Phosphate + H+ + Nicotinate D-ribonucleoside | cytosol | 3.1.3.5 | - | -
Nicotinate-nucleotide:pyrophosphate phosphoribosyltransferase | CO2 + PPi + Nicotinate ribonucleotide ⇌ 2 H+ + PRPP + Quinolinate | cytosol | 2.4.2.19 | - | -
Nicotinamide ribonucleotide phosphohydrolase | H2O + Nicotinamide ribonucleotide → Phosphate + H+ + N-Ribosylnicotinamide | cytosol | 3.1.3.5 | - | -
L-aspartate oxidase | O2 + L-Aspartate → H2O2 + H+ + Iminoaspartate | cytosol | 1.4.3.16 | - | -
quinolinate synthase | Glycerone-phosphate + Iminoaspartate → 2 H2O + Phosphate + H+ + Quinolinate | cytosol | 2.5.1.72 | - | -

Subsystem: Nicotinate and nicotinamide metabolism